Tetrahydrofolate biosynthesis in Acidovorax temperans

Class: Cofactor biosynthesis. Proteins placed by automatic annotation (unreviewed entries).

Sub-pathway: 7,8-dihydrofolate from 2-amino-4-hydroxy-6-hydroxymethyl-7,8-dihydropteridine diphosphate and 4-aminobenzoate
Step 1 of 2: dihydropteroate synthase (EC 2.5.1.15). Genes: RP29_06435 (A0A0D7KDR5)
  (7,8-dihydropterin-6-yl)methyl diphosphate + 4-aminobenzoate = 7,8-dihydropteroate + diphosphate [RHEA:19949]
Step 2 of 2: tetrahydrofolate synthase (EC 6.3.2.17); dihydrofolate synthase (EC 6.3.2.12). Genes: RP29_15480 (A0A0D7K8Y6)
  (6S)-5,6,7,8-tetrahydrofolyl-(gamma-L-Glu)(n) + L-glutamate + ATP = (6S)-5,6,7,8-tetrahydrofolyl-(gamma-L-Glu)(n+1) + ADP + phosphate + H(+) [RHEA:10580]
  7,8-dihydropteroate + L-glutamate + ATP = 7,8-dihydrofolate + ADP + phosphate + H(+) [RHEA:23584]
  (6R)-5,10-methylenetetrahydrofolyl-(gamma-L-Glu)(n) + L-glutamate + ATP = (6R)-5,10-methylenetetrahydrofolyl-(gamma-L-Glu)(n+1) + ADP + phosphate + H(+) [RHEA:51912]
  10-formyltetrahydrofolyl-(gamma-L-Glu)(n) + L-glutamate + ATP = 10-formyltetrahydrofolyl-(gamma-L-Glu)(n+1) + ADP + phosphate + H(+) [RHEA:51904]

Sub-pathway: 5,6,7,8-tetrahydrofolate from 7,8-dihydrofolate
Step 1 of 1: dihydrofolate reductase (EC 1.5.1.3). Genes: RP29_19555 (A0A0D7K4I5)
  (6S)-5,6,7,8-tetrahydrofolate + NADP(+) = 7,8-dihydrofolate + NADPH + H(+) [RHEA:15009]

Not placed at a step:
Other members. Genes: RP29_10570 (A0A0D7K7Z1)
